# Nitrogen metabolism - Eggerthella sp. YY7918
KEGG pathway eyy00910
Organism: Eggerthella sp. YY7918 (Prokaryotes > Bacteria > Actinomycetota > Eggerthella)
Derived from the reference map by orthology, which does not show that the pathway is active here.
Class: Metabolism > Energy metabolism

The biological process of the nitrogen cycle is a complex interplay among many microorganisms catalyzing different reactions, where nitrogen is found in various oxidation states ranging from +5 in nitrate to -3 in ammonia. The core nitrogen cycle involves four reduction pathways and two oxidation pathways. Nitrogen fixation is the process of reducing atmospheric molecular nitrogen to ammonia, a biologically useful reduced form incorporated into amino acids and other vital compounds. The ability of fixing atmospheric nitrogen by the nitrogenase enzyme complex is present in restricted prokaryotes (diazotrophs). The other reduction pathways are assimilatory nitrate reduction and dissimilatory nitrate reduction both for conversion to ammonia, and denitrification. Denitrification is a respiration in which nitrate or nitrite is reduced as a terminal electron acceptor under low oxygen or anoxic conditions, producing gaseous nitrogen compounds (N2, NO and N2O) to the atmosphere. The two oxidation pathways are nitrification and anaerobic ammonium oxidation (anammox). Nitrification is the oxidation of ammonia (NH3) with oxygen into nitrite followed by the oxidation of nitrite into nitrate. The first step is performed by ammonia-oxidizing microorganisms (e.g., Nitrosomonas and Nitrosococcus) and the second step by nitrite-oxidizing microorganisms (e.g., Nitrobacter). Anammox is a biochemical process of oxidizing ammonium (NH4+) into dinitrogen gas (N2) using nitrite as an electron acceptor. It occurs in the anammoxosome, a membrane bound compartment inside the cytoplasm, of anammox bacteria (e.g., Planctomycetes).

Dissimilatory nitrate reduction, nitrate => ammonia (module M00530, partly present)
1) Nitrate => Nitrite. Nitrite + Acceptor + H2O <=> Nitrate + Reduced acceptor (R00798, EC 1.7.99.-). Catalysed by nitrate reductase (cytochrome): BisC (EGYY_03840); nitrate reductase (cytochrome), electron transfer subunit: EGYY_03830. Alternatively: 2 Ferrocytochrome + Nitrate <=> 2 Ferricytochrome + Nitrite + H2O (R03071, EC 1.9.6.1). Catalysed by nitrate reductase (cytochrome): BisC.
2) Nitrite => Ammonia. Ammonia + 2 H2O + 6 Ferricytochrome c <=> Nitrite + 6 Ferrocytochrome c + 6 H+ (R05712, EC 1.7.2.2). Catalysed by nitrite reductase (cytochrome c-552): NrfA (EGYY_02090).

Further reactions
* Carbamoyl phosphate => Carbamate. ATP + Carbamate <=> ADP + Carbamoyl phosphate (R01395, EC 2.7.2.2). Catalysed by carbamate kinase: EGYY_08470, EGYY_17760, EGYY_18950.
* Ammonia => L-Glutamine. ATP + L-Glutamate + Ammonia <=> ADP + Orthophosphate + L-Glutamine (R00253, EC 6.3.1.2). Catalysed by glutamine synthetase: EGYY_20170, EGYY_20230, EGYY_23680.
* L-Glutamate <=> Ammonia. L-Glutamate + NADP+ + H2O <=> 2-Oxoglutarate + Ammonia + NADPH + H+ (R00248, EC 1.4.1.13, 1.4.1.4). Catalysed by glutamate dehydrogenase (NADP+): EGYY_12750; glutamate synthase (NADPH) small chain: EGYY_26010.
* L-Glutamine => L-Glutamate. 2 L-Glutamate + NADP+ <=> L-Glutamine + 2-Oxoglutarate + NADPH + H+ (R00114, EC 1.4.1.13). Catalysed by glutamate synthase (NADPH) small chain: EGYY_26010.

Other genes on the map
* NarK (EGYY_25920): nitrate/nitrite transporter [K02575]

Compounds on the reference map, across all species
Oxygen; CO2; Ammonia; L-Glutamate; Formate; L-Glutamine; Nitrite; Carbamoyl phosphate; Hydroxylamine; Nitrate; HCO3-; Formamide; Nitric oxide; Nitrogen; Nitrile; Nitrous oxide; Cyanate; Carbamate; Hydrazine; Nitroalkane

Related pathways
* Arginine biosynthesis; Alanine, aspartate and glutamate metabolism; Glyoxylate and dicarboxylate metabolism; Methane metabolism; Other carbon fixation pathways
